One subsystem of EMBL GEMs Rufibacter ruber CCM 8646, a genome-scale metabolic model of Rufibacter ruber CCM 8646: 90 reactions and 33 genes.
The model file names no subsystems; reactions are grouped by the subsystem or pathway that their identifiers have in BiGG, VMH, KEGG or MetaCyc, so a group may be only a fragment of its pathway.

- H+ [periplasm] + 4-Hydroxybenzaldehyde [periplasm] => H+ [cytosol] + 4-Hydroxybenzaldehyde [cytosol]. 4-hydroxybenzoaldehyde transport in via proton symport  (periplasm), no gene assigned.
- H+ [periplasm] + 4-Hydroxyphenylacetate [periplasm] => H+ [cytosol] + 4-Hydroxyphenylacetate [cytosol]. 4 hydroxyphenylacetate transport in via proton symport periplasm, encoded by WP_066831566.1.
- Acetate [periplasm] + H+ [periplasm] <=> Acetate [cytosol] + H+ [cytosol]. Acetate reversible transport via proton symport (periplasm), encoded by WP_066831948.1.
- Acetate [periplasm] + Sodium [periplasm] <=> Acetate [cytosol] + Sodium [cytosol]. Na+/Acetate symport (periplasm), encoded by WP_066830964.1.
- ATP [cytosol] + H2O [cytosol] + D-Alanyl-D-alanine [periplasm] => ADP [cytosol] + D-Alanyl-D-alanine [cytosol] + H+ [cytosol] + Phosphate [cytosol]. D-alanyl-D-alanine (DalaDala) transport via ABC system (periplasm), no gene assigned.
- Arsenite [cytosol] + Sodium [periplasm] => Sodium [cytosol] + Arsenite [periplasm]. Arsenite transporter via sodium antiport (periplasm), encoded by WP_066833838.1.
- L-Aspartate [periplasm] + 2 H+ [periplasm] => L-Aspartate [cytosol] + 2 H+ [cytosol]. Aspartate transport via proton symport (2 H) (periplasm), encoded by WP_066831948.1.
- L-Aspartate [periplasm] + H+ [periplasm] => L-Aspartate [cytosol] + H+ [cytosol]. L-aspartate transport in via proton symport (periplasm), encoded by WP_066830298.1.
- H+ [periplasm] + Benzaldehyde [periplasm] => H+ [cytosol] + Benzaldehyde [cytosol]. Benzaldehyde transport in via proton symport (periplasm), no gene assigned.
- H+ [periplasm] + Benzoate [periplasm] => H+ [cytosol] + Benzoate [cytosol]. Benzoate transport in via proton symport (periplasm), encoded by WP_066831948.1.
- CO2 [periplasm] <=> CO2 [cytosol]. CO2 transporter via diffusion (periplasm), spontaneous (no gene).
- ATP [cytosol] + L-Cysteine [cytosol] + H2O [cytosol] => ADP [cytosol] + H+ [cytosol] + Phosphate [cytosol] + L-Cysteine [periplasm]. L-cysteine export via ABC system (cytoplasm to periplasm) (EC 3.6.3.21), encoded by WP_066831881.1 and WP_074987922.1.
- H+ [periplasm] + D Arabinose [cytosol] => H+ [cytosol] + D Arabinose [periplasm]. D-arabinose transport via proton antiport (periplasm), encoded by WP_066837466.1.
- Ethanol [periplasm] <=> Ethanol [cytosol]. Ethanol reversible transport via diffusion (periplasm), spontaneous (no gene).
- GTP [cytosol] + H2O [cytosol] + Fe3+ [periplasm] => Fe3+ [cytosol] + GDP [cytosol] + H+ [cytosol] + Phosphate [cytosol]. Iron (III) transport via ABC system (GTP) (periplasm), encoded by WP_066836327.1.
- ATP [cytosol] + Enterochelin [cytosol] + H2O [cytosol] => ADP [cytosol] + H+ [cytosol] + Phosphate [cytosol] + Enterochelin [periplasm]. Enterochelin transport2 via ABC system periplasm, encoded by WP_066831881.1.
- Phosphoenolpyruvate [cytosol] + D-Fructose [periplasm] => D-Fructose 6-phosphate [cytosol] + Pyruvate [cytosol]. Fructose transport via PEP:Pyr PTS (f6p generating) (periplasm), no gene assigned.
- L-Fucose [periplasm] + H+ [periplasm] <=> L-Fucose [cytosol] + H+ [cytosol]. L-fucose transport via proton symport (periplasm), encoded by WP_066834690.1.
- Fumarate [periplasm] + 2 H+ [periplasm] => Fumarate [cytosol] + 2 H+ [cytosol]. Fumarate transport via proton symport (2 H) (periplasm), encoded by WP_066831948.1.
- ATP [cytosol] + H2O [cytosol] + Glycerophosphoglycerol [periplasm] => ADP [cytosol] + Glycerophosphoglycerol [cytosol] + H+ [cytosol] + Phosphate [cytosol]. Sn-glycerol-3-phosphoglycerol transport via ABC system (periplasm), no gene assigned.
- D-Galacturonate [periplasm] + H+ [periplasm] <=> D-Galacturonate [cytosol] + H+ [cytosol]. D-galacturonate transport via proton symport, reversible (periplasm), encoded by WP_082893771.1.
- D-Gluconate [periplasm] + H+ [periplasm] <=> D-Gluconate [cytosol] + H+ [cytosol]. D-gluconate transport via proton symport, reversible (periplasm), encoded by WP_066830116.1.
- Phosphoenolpyruvate [cytosol] + D-Glucose [periplasm] => D-Glucose 6-phosphate [cytosol] + Pyruvate [cytosol]. D-glucose transport via PEP:Pyr PTS (periplasm), no gene assigned.
- D-Glucuronate [periplasm] + H+ [periplasm] <=> D-Glucuronate [cytosol] + H+ [cytosol]. D-glucuronate transport via proton symport, reversible (periplasm), encoded by WP_082893771.1.
- L-Glutamate [periplasm] + H+ [periplasm] <=> L-Glutamate [cytosol] + H+ [cytosol]. L-glutamate transport via proton symport, reversible (periplasm), encoded by WP_066830298.1.
- Phosphate [cytosol] + Glycerol 3-phosphate [periplasm] => Glycerol 3-phosphate [cytosol] + Phosphate [periplasm]. Glycerol-3-phosphate : phosphate antiporter (periplasm), encoded by WP_066831855.1.
- Glycolate [periplasm] + H+ [periplasm] <=> Glycolate [cytosol] + H+ [cytosol]. Glycolate transport via proton symport, reversible (periplasm), encoded by WP_066829144.1.
- Glycolate [periplasm] + Sodium [periplasm] => Glycolate [cytosol] + Sodium [cytosol]. Glycolate transport via sodium symport (periplasm), encoded by WP_066830964.1.
- Glycerol [cytosol] <=> Glycerol [periplasm]. Glycerol transport via channel (periplasm), spontaneous (no gene).
- ATP [cytosol] + Reduced glutathione [cytosol] + H2O [cytosol] => ADP [cytosol] + H+ [cytosol] + Phosphate [cytosol] + Reduced glutathione [periplasm]. Glutathione export via ABC system (cytoplasm to periplasm), encoded by WP_066831881.1 and WP_074987922.1.
- H2O [periplasm] <=> H2O [cytosol]. H2O transport via diffusion (periplasm), spontaneous (no gene).
- H2 [periplasm] <=> H2 [cytosol]. Hydrogen transport diffusion (periplasm), spontaneous (no gene).
- Myo-Inositol [periplasm] + Sodium [periplasm] => Myo-Inositol [cytosol] + Sodium [cytosol]. Na+/myo-inositol symporter (periplasm), encoded by WP_066832479.1.
- ATP [cytosol] + H2O [cytosol] + KDO(2)-lipid IV(A) [cytosol] => ADP [cytosol] + H+ [cytosol] + Phosphate [cytosol] + KDO(2)-lipid IV(A) [periplasm]. KDO(2)-lipid IV A transport via ABC system (periplasm), encoded by WP_066830581.1 or WP_066837017.1.
- L-alanine-D-glutamate [periplasm] + H+ [periplasm] => L-alanine-D-glutamate [cytosol] + H+ [cytosol]. L-alanyl-D-glutamate transport in via proton symport (periplasm), encoded by WP_066835722.1 or WP_082893428.1.
- L-alanine-L-glutamate [periplasm] + H+ [periplasm] => L-alanine-L-glutamate [cytosol] + H+ [cytosol]. L-alanyl-L-glutamate transport in via proton symport (periplasm), encoded by WP_066835722.1 or WP_082893428.1.
- 2 H+ [periplasm] + D-Malate [periplasm] => 2 H+ [cytosol] + D-Malate [cytosol]. D-Malate transport via proton symport (2 H) (periplasm), encoded by WP_066831948.1.
- 2 H+ [periplasm] + L-Malate [periplasm] => 2 H+ [cytosol] + L-Malate [cytosol]. Malate transport via proton symport (2 H) (periplasm), encoded by WP_066831948.1.
- H+ [periplasm] + Melibiose [periplasm] => H+ [cytosol] + Melibiose [cytosol]. Melibiose transport in via symport (periplasm), no gene assigned.
- Methanol [periplasm] <=> Methanol [cytosol]. Methanol reversible transport via diffusion (periplasm), spontaneous (no gene).
- 2 H+ [periplasm] + Oxaloacetate [periplasm] => 2 H+ [cytosol] + Oxaloacetate [cytosol]. Oxaloacetate transport via proton symport 2 H  periplasm, encoded by WP_066831948.1.
- 2 H+ [periplasm] + Orotate [periplasm] => 2 H+ [cytosol] + Orotate [cytosol]. Orotate transport via proton symport (2 H) (periplasm), encoded by WP_066831948.1.
- Formate [cytosol] + Oxalate [periplasm] <=> Oxalate [cytosol] + Formate [periplasm]. Oxalate:Formate antiporter (periplasm), no gene assigned.
- ATP [cytosol] + H2O [cytosol] + 1,2-didodecanoyl-sn-glycerol 3-phosphate [cytosol] => ADP [cytosol] + H+ [cytosol] + Phosphate [cytosol] + 1,2-didodecanoyl-sn-glycerol 3-phosphate [periplasm]. Phosphatidate transport via ABC system (n-C12:0, periplasm), encoded by WP_066830581.1 or WP_066837017.1.
- ATP [cytosol] + H2O [cytosol] + 1,2-ditetradecanoyl-sn-glycerol 3-phosphate [cytosol] => ADP [cytosol] + H+ [cytosol] + Phosphate [cytosol] + 1,2-ditetradecanoyl-sn-glycerol 3-phosphate [periplasm]. Phosphatidate transport via ABC system (n-C14:0, periplasm), encoded by WP_066830581.1 or WP_066837017.1.
- ATP [cytosol] + H2O [cytosol] + 1,2-ditetradec-7-enoyl-sn-glycerol 3-phosphate [cytosol] => ADP [cytosol] + H+ [cytosol] + Phosphate [cytosol] + 1,2-ditetradec-7-enoyl-sn-glycerol 3-phosphate [periplasm]. Phosphatidate transport via ABC system (n-C14:1, periplasm), encoded by WP_066830581.1 or WP_066837017.1.
- ATP [cytosol] + H2O [cytosol] + 1,2-dihexadecanoyl-sn-glycerol 3-phosphate [cytosol] => ADP [cytosol] + H+ [cytosol] + Phosphate [cytosol] + 1,2-dihexadecanoyl-sn-glycerol 3-phosphate [periplasm]. Phosphatidate transport via ABC system (n-C16:0, periplasm), encoded by WP_066830581.1 or WP_066837017.1.
- ATP [cytosol] + H2O [cytosol] + 1,2-dihexadec-9-enoyl-sn-glycerol 3-phosphate [cytosol] => ADP [cytosol] + H+ [cytosol] + Phosphate [cytosol] + 1,2-dihexadec-9-enoyl-sn-glycerol 3-phosphate [periplasm]. Phosphatidate transport via ABC system (n-C16:1, periplasm), encoded by WP_066830581.1 or WP_066837017.1.
- ATP [cytosol] + H2O [cytosol] + 1,2-dioctadecanoyl-sn-glycerol 3-phosphate [cytosol] => ADP [cytosol] + H+ [cytosol] + Phosphate [cytosol] + 1,2-dioctadecanoyl-sn-glycerol 3-phosphate [periplasm]. Phosphatidate transport via ABC system (n-C18:0, periplasm), encoded by WP_066830581.1 or WP_066837017.1.
- ATP [cytosol] + H2O [cytosol] + 1,2-dioctadec-11-enoyl-sn-glycerol 3-phosphate [cytosol] => ADP [cytosol] + H+ [cytosol] + Phosphate [cytosol] + 1,2-dioctadec-11-enoyl-sn-glycerol 3-phosphate [periplasm]. Phosphatidate transport via ABC system (n-C18:1, periplasm), encoded by WP_066830581.1 or WP_066837017.1.
- Sodium [periplasm] + Phenylacetic acid [periplasm] <=> Sodium [cytosol] + Phenylacetic acid [cytosol]. Phenylacetic acid transport via sodium symport MSF, encoded by WP_066830964.1.
- ATP [cytosol] + H2O [cytosol] + Phosphatidylethanolamine (didodecanoyl, n-C12:0) [cytosol] => ADP [cytosol] + H+ [cytosol] + Phosphate [cytosol] + Phosphatidylethanolamine (didodecanoyl, n-C12:0) [periplasm]. Phosphatidylethanolamine transport via ABC system (n-C12:0, periplasm), encoded by WP_066830581.1 or WP_066837017.1 or WP_066838232.1.
- ATP [cytosol] + H2O [cytosol] + Phosphatidylethanolamine (ditetradecanoyl, n-C14:0) [cytosol] => ADP [cytosol] + H+ [cytosol] + Phosphate [cytosol] + Phosphatidylethanolamine (ditetradecanoyl, n-C14:0) [periplasm]. Phosphatidylethanolamine transport via ABC system (n-C14:0, periplasm), encoded by WP_066830581.1 or WP_066837017.1.
- ATP [cytosol] + H2O [cytosol] + Phosphatidylethanolamine (ditetradec-7-enoyl, n-C14:1) [cytosol] => ADP [cytosol] + H+ [cytosol] + Phosphate [cytosol] + Phosphatidylethanolamine (ditetradec-7-enoyl, n-C14:1) [periplasm]. Phosphatidylethanolamine transport via ABC system (n-C14:1, periplasm), encoded by WP_066830581.1 or WP_066837017.1.
- ATP [cytosol] + H2O [cytosol] + Phosphatidylethanolamine (dihexadecanoyl, n-C16:0) [cytosol] => ADP [cytosol] + H+ [cytosol] + Phosphate [cytosol] + Phosphatidylethanolamine (dihexadecanoyl, n-C16:0) [periplasm]. Phosphatidylethanolamine transport via ABC system (n-C16:0, periplasm), encoded by WP_066830581.1 or WP_066837017.1 or WP_066838232.1.
- ATP [cytosol] + H2O [cytosol] + Phosphatidylethanolamine (dihexadec-9enoyl, n-C16:1) [cytosol] => ADP [cytosol] + H+ [cytosol] + Phosphate [cytosol] + Phosphatidylethanolamine (dihexadec-9enoyl, n-C16:1) [periplasm]. Phosphatidylethanolamine transport via ABC system (n-C16:1, periplasm), encoded by WP_066830581.1 or WP_066837017.1 or WP_066838232.1.
- ATP [cytosol] + H2O [cytosol] + Phosphatidylethanolamine (dioctadecanoyl, n-C18:0) [cytosol] => ADP [cytosol] + H+ [cytosol] + Phosphate [cytosol] + Phosphatidylethanolamine (dioctadecanoyl, n-C18:0) [periplasm]. Phosphatidylethanolamine transport via ABC system (n-C18:0, periplasm), encoded by WP_066830581.1 or WP_066837017.1 or WP_066838232.1.
- ATP [cytosol] + H2O [cytosol] + Phosphatidylethanolamine (dioctadec-11-enoyl, n-C18:1) [cytosol] => ADP [cytosol] + H+ [cytosol] + Phosphate [cytosol] + Phosphatidylethanolamine (dioctadec-11-enoyl, n-C18:1) [periplasm]. Phosphatidylethanolamine transport via ABC system (n-C18:1, periplasm), encoded by WP_066830581.1 or WP_066837017.1 or WP_066838232.1.
- ATP [cytosol] + H2O [cytosol] + Phosphatidylglycerol (didodecanoyl, n-C12:0) [cytosol] => ADP [cytosol] + H+ [cytosol] + Phosphate [cytosol] + Phosphatidylglycerol (didodecanoyl, n-C12:0) [periplasm]. Phosphatidylglycerol transport via ABC system (n-C12:0, periplasm), encoded by WP_066830581.1 or WP_066837017.1.
- ATP [cytosol] + H2O [cytosol] + Phosphatidylglycerol (ditetradecanoyl, n-C14:0) [cytosol] => ADP [cytosol] + H+ [cytosol] + Phosphate [cytosol] + Phosphatidylglycerol (ditetradecanoyl, n-C14:0) [periplasm]. Phosphatidylglycerol transport via ABC system (n-C14:0, periplasm), encoded by WP_066830581.1 or WP_066837017.1.
- ATP [cytosol] + H2O [cytosol] + Phosphatidylglycerol (ditetradec-7-enoyl, n-C14:1) [cytosol] => ADP [cytosol] + H+ [cytosol] + Phosphate [cytosol] + Phosphatidylglycerol (ditetradec-7-enoyl, n-C14:1) [periplasm]. Phosphatidylglycerol transport via ABC system (n-C14:1, periplasm), encoded by WP_066830581.1 or WP_066837017.1.
- ATP [cytosol] + H2O [cytosol] + Phosphatidylglycerol (dihexadecanoyl, n-C16:0) [cytosol] => ADP [cytosol] + H+ [cytosol] + Phosphate [cytosol] + Phosphatidylglycerol (dihexadecanoyl, n-C16:0) [periplasm]. Phosphatidylglycerol transport via ABC system (n-C16:0, periplasm), encoded by WP_066830581.1 or WP_066837017.1.
- ATP [cytosol] + H2O [cytosol] + Phosphatidylglycerol (dihexadec-9-enoyl, n-C16:1) [cytosol] => ADP [cytosol] + H+ [cytosol] + Phosphate [cytosol] + Phosphatidylglycerol (dihexadec-9-enoyl, n-C16:1) [periplasm]. Phosphatidylglycerol transport via ABC system (n-C16:1, periplasm), encoded by WP_066830581.1 or WP_066837017.1.
- ATP [cytosol] + H2O [cytosol] + Phosphatidylglycerol (dioctadecanoyl, n-C18:0) [cytosol] => ADP [cytosol] + H+ [cytosol] + Phosphate [cytosol] + Phosphatidylglycerol (dioctadecanoyl, n-C18:0) [periplasm]. Phosphatidylglycerol transport via ABC system (n-C18:0, periplasm), encoded by WP_066830581.1 or WP_066837017.1.
- ATP [cytosol] + H2O [cytosol] + Phosphatidylglycerol (dioctadec-11-enoyl, n-C18:1) [cytosol] => ADP [cytosol] + H+ [cytosol] + Phosphate [cytosol] + Phosphatidylglycerol (dioctadec-11-enoyl, n-C18:1) [periplasm]. Phosphatidylglycerol transport via ABC system (n-C18:1, periplasm), encoded by WP_066830581.1 or WP_066837017.1.
- ATP [cytosol] + H2O [cytosol] + Phosphatidylglycerophosphate (didodecanoyl, n-C12:0) [cytosol] => ADP [cytosol] + H+ [cytosol] + Phosphate [cytosol] + Phosphatidylglycerophosphate (didodecanoyl, n-C12:0) [periplasm]. Phosphatidylglycerophosphate transport via ABC system (n-C12:0, periplasm), encoded by WP_066830581.1 or WP_066837017.1 or WP_066838232.1.
- ATP [cytosol] + H2O [cytosol] + Phosphatidylglycerophosphate (ditetradecanoyl, n-C14:0) [cytosol] => ADP [cytosol] + H+ [cytosol] + Phosphate [cytosol] + Phosphatidylglycerophosphate (ditetradecanoyl, n-C14:0) [periplasm]. Phosphatidylglycerophosphate transport via ABC system (n-C14:0, periplasm), encoded by WP_066830581.1 or WP_066837017.1.
- ATP [cytosol] + H2O [cytosol] + Phosphatidylglycerophosphate (ditetradec-7-enoyl, n-C14:1) [cytosol] => ADP [cytosol] + H+ [cytosol] + Phosphate [cytosol] + Phosphatidylglycerophosphate (ditetradec-7-enoyl, n-C14:1) [periplasm]. Phosphatidylglycerophosphate transport via ABC system (n-C14:1, periplasm), encoded by WP_066830581.1 or WP_066837017.1.
- ATP [cytosol] + H2O [cytosol] + Phosphatidylglycerophosphate (dihexadecanoyl, n-C16:0) [cytosol] => ADP [cytosol] + H+ [cytosol] + Phosphate [cytosol] + Phosphatidylglycerophosphate (dihexadecanoyl, n-C16:0) [periplasm]. Phosphatidylglycerophosphate transport via ABC system (n-C16:0, periplasm), encoded by WP_066830581.1 or WP_066837017.1 or WP_066838232.1.
- ATP [cytosol] + H2O [cytosol] + Phosphatidylglycerophosphate (dihexadec-9-enoyl, n-C16:1) [cytosol] => ADP [cytosol] + H+ [cytosol] + Phosphate [cytosol] + Phosphatidylglycerophosphate (dihexadec-9-enoyl, n-C16:1) [periplasm]. Phosphatidylglycerophosphate transport via ABC system (n-C16:1, periplasm), encoded by WP_066830581.1 or WP_066837017.1 or WP_066838232.1.
- ATP [cytosol] + H2O [cytosol] + Phosphatidylglycerophosphate (dioctadecanoyl, n-C18:0) [cytosol] => ADP [cytosol] + H+ [cytosol] + Phosphate [cytosol] + Phosphatidylglycerophosphate (dioctadecanoyl, n-C18:0) [periplasm]. Phosphatidylglycerophosphate transport via ABC system (n-C18:0, periplasm), encoded by WP_066830581.1 or WP_066837017.1 or WP_066838232.1.
- ATP [cytosol] + H2O [cytosol] + Phosphatidylglycerophosphate (dioctadec-11-enoyl, n-C18:1) [cytosol] => ADP [cytosol] + H+ [cytosol] + Phosphate [cytosol] + Phosphatidylglycerophosphate (dioctadec-11-enoyl, n-C18:1) [periplasm]. Phosphatidylglycerophosphate transport via ABC system (n-C18:1, periplasm), encoded by WP_066830581.1 or WP_066837017.1 or WP_066838232.1.
- H+ [periplasm] + Propionate (n-C3:0) [periplasm] => H+ [cytosol] + Propionate (n-C3:0) [cytosol]. H+/Propionate symporter (periplasm), no gene assigned.
- ATP [cytosol] + H2O [cytosol] + L-Prolinylglycine [periplasm] => ADP [cytosol] + H+ [cytosol] + Phosphate [cytosol] + L-Prolinylglycine [cytosol]. L-Prolinylglycine (Pro-Gly) transport via ABC system (periplasm), no gene assigned.
- ATP [cytosol] + H2O [cytosol] + Salmochelin-S4 [cytosol] => ADP [cytosol] + H+ [cytosol] + Phosphate [cytosol] + Salmochelin-S4 [periplasm]. Salmochelin S4 transport via ABC system periplasm, encoded by WP_066831881.1.
- 2 H+ [periplasm] + Succinate [periplasm] => 2 H+ [cytosol] + Succinate [cytosol]. Succinate transport via proton symport (2 H) (periplasm), encoded by WP_066831948.1.
- Phosphoenolpyruvate [cytosol] + Trehalose [periplasm] => Pyruvate [cytosol] + Alpha,alpha'-Trehalose 6-phosphate [cytosol]. Trehalose transport via PEP:Pyr PTS (periplasm) (EC 2.7.1.69), no gene assigned.
- H+ [periplasm] + 4-Hydroxybenzoate [periplasm] <=> 4-Hydroxybenzoate [cytosol] + H+ [cytosol]. UHBZ1t LPAREN pp RPAREN, encoded by WP_066836681.1.
- H+ [periplasm] + D-Xylose [periplasm] => H+ [cytosol] + D-Xylose [cytosol]. D-xylose transport in via proton symport (periplasm), encoded by WP_066837167.1 or WP_066839040.1.
- H+ [periplasm] + Arsenate [periplasm] <=> Arsenate [cytosol] + H+ [cytosol]. Arsenate reversible transport via symport (periplasm), no gene assigned.
- Arsenate [cytosol] + Sodium [periplasm] => Sodium [cytosol] + Arsenate [periplasm]. Arsenate transporter via sodium antiport (periplasm), encoded by WP_066833838.1.
- Cadmium [cytosol] + H+ [periplasm] + Potassium [periplasm] => H+ [cytosol] + Potassium [cytosol] + Cadmium [periplasm]. Cadmium (Cd+2) transport out via proton antiport (periplasm), encoded by WP_066833908.1 and WP_066835992.1 and WP_066836059.1 and WP_082893655.1.
- Potassium [cytosol] + Ammonium [periplasm] => Ammonium [cytosol] + Potassium [periplasm]. Ammonium transport out via K+ antiport (periplasm), encoded by WP_066836235.1.
- Co2+ [cytosol] + H+ [periplasm] + Potassium [periplasm] => H+ [cytosol] + Potassium [cytosol] + Co2+ [periplasm]. Cobalt transport out via proton antiporter (periplasm), encoded by WP_066833908.1 and WP_066835992.1 and WP_066836059.1 and WP_082893655.1.
- Fe2+ [cytosol] + H+ [periplasm] + Potassium [periplasm] => H+ [cytosol] + Potassium [cytosol] + Fe2+ [periplasm]. Iron(II) transport out via antiport (periplasm), encoded by WP_066833908.1 and WP_066835992.1 and WP_066836059.1 and WP_082893655.1.
- GTP [cytosol] + H2O [cytosol] + Fe2+ [periplasm] => Fe2+ [cytosol] + GDP [cytosol] + H+ [cytosol] + Phosphate [cytosol]. Iron (II) transport via ABC system (GTP) (periplasm), encoded by WP_066836327.1.
- Nickel [cytosol] + H+ [periplasm] + Potassium [periplasm] => H+ [cytosol] + Potassium [cytosol] + Nickel [periplasm]. Nickel transport out via antiport (periplasm), encoded by WP_066833908.1 and WP_066835992.1 and WP_066836059.1 and WP_082893655.1.
- Zinc [cytosol] + H+ [periplasm] + Potassium [periplasm] => H+ [cytosol] + Potassium [cytosol] + Zinc [periplasm]. Zinc transport out via antiport (periplasm), encoded by WP_066833908.1 and WP_066835992.1 and WP_066836059.1 and WP_082893655.1.
- H+ [cytosol] + Indole [cytosol] => H+ [periplasm] + Indole [periplasm]. Indole transport via proton symport, irreversible (periplasm), encoded by WP_066837551.1 or (WP_066833575.1 and WP_066837554.1) or (WP_066837378.1 and WP_066837554.1) or (WP_066837378.1 and WP_066837382.1 and WP_066837554.1).
- H+ [periplasm] + Indole [periplasm] <=> H+ [cytosol] + Indole [cytosol]. Indole transport via proton symport, reversible (periplasm), no gene assigned.

Genes: WP_066831566.1, WP_066831948.1, WP_066830964.1, WP_066833838.1, WP_066830298.1, WP_066833908.1, WP_066835992.1, WP_066836059.1, WP_082893655.1, WP_066831881.1, WP_074987922.1, WP_066837466.1, WP_066836327.1, WP_066834690.1, WP_082893771.1, WP_066830116.1, WP_066831855.1, WP_066829144.1, WP_066837551.1, WP_066833575.1, WP_066837554.1, WP_066837378.1, WP_066837382.1, WP_066832479.1, WP_066830581.1, WP_066837017.1, WP_066835722.1, WP_082893428.1, WP_066836235.1, WP_066838232.1, WP_066836681.1, WP_066837167.1, WP_066839040.1

Subsystem: Transport, Inner Membrane